(R)-pantothenate biosynthesis in Lodderomyces parapsilosis CDC317

Class: Cofactor biosynthesis. Proteins placed by automatic annotation (unreviewed entries).

Sub-pathway: (R)-pantoate from 3-methyl-2-oxobutanoate
Step 1 of 2: 3-methyl-2-oxobutanoate hydroxymethyltransferase (EC 2.1.2.11). Genes: CPAR2_105770 (G8B7V6)
  (6R)-5,10-methylene-5,6,7,8-tetrahydrofolate + 3-methyl-2-oxobutanoate + H2O = 2-dehydropantoate + (6S)-5,6,7,8-tetrahydrofolate [RHEA:11824]

Sub-pathway: (R)-pantothenate from (R)-pantoate and beta-alanine
Step 1 of 1: pantoate--beta-alanine ligase (AMP-forming) (EC 6.3.2.1). Genes: CPAR2_801030 (G8BBN6)
  (R)-pantoate + beta-alanine + ATP = (R)-pantothenate + AMP + diphosphate + H(+) [RHEA:10912]
